Organism: Oryza sativa ssp. indica
Source: MapMan bin assignment (PLAZA 5.0)

CaCA family (15):
OsR498G0100402300.01, OsR498G0101324800.01, OsR498G0202932700.01, OsR498G0203327500.01, OsR498G0203543900.01, OsR498G0204415200.01, OsR498G0305327800.01, OsR498G0306113700.01, OsR498G0306702100.01, OsR498G0409402700.01, OsR498G0511449400.01, OsR498G1018781700.01, OsR498G1119414400.01, OsR498G1120683400.01, OsR498G1222139900.01

Family (10):
OsR498G0816102200.01, OsR498G0204857500.01, OsR498G0509662200.01, OsR498G0305936900.01, OsR498G0305490500.01, OsR498G0205054700.01, OsR498G0100102600.01, OsR498G0102292400.01, OsR498G0407974200.01, OsR498G0510993700.01

MapMan bin: Solute transport > carrier-mediated transport > CDF superfamily
Identifier: 24.2.9
Parent bin: Solute transport > carrier-mediated transport
Child terms with annotated genes: Solute transport > carrier-mediated transport > CDF superfamily > CaCA family (15); Solute transport > carrier-mediated transport > CDF superfamily > CDF family (10)
